Carnitine biosynthesis in Saimiri boliviensis boliviensis

Class: Amine and polyamine biosynthesis. Proteins placed by automatic annotation (unreviewed entries).

Member: trimethyllysine dioxygenase (EC 1.14.11.8). Genes: ENSSBOG00000033577.1 (A0A2K6USH3)
  N(6),N(6),N(6)-trimethyl-L-lysine + 2-oxoglutarate + O2 = (3S)-3-hydroxy-N(6),N(6),N(6)-trimethyl-L-lysine + succinate + CO2 [RHEA:14181]
Member: gamma-butyrobetaine dioxygenase (EC 1.14.11.1). Genes: ENSSBOG00000031174.1 (A0A2K6UCW5)
  4-(trimethylamino)butanoate + 2-oxoglutarate + O2 = carnitine + succinate + CO2 [RHEA:24028]
